Organism: Oryza alta
Source: MapMan bin assignment (PLAZA 5.0)

Genes assigned to this bin (2):
- GWHGAZTO054083
- GWHGAZTO040436

MapMan bin: Protein translocation > nucleus > nucleocytoplasmic transport > cargo receptor activities > export karyopherin (XPO2)
Identifier: 23.5.1.2.10
Parent bin: Protein translocation > nucleus > nucleocytoplasmic transport > cargo receptor activities
